One subsystem of EMBL GEMs Microbispora rosea ATCC 12950, a genome-scale metabolic model of Microbispora rosea ATCC 12950: 37 reactions and 23 genes.
The model file names no subsystems; reactions are grouped by the subsystem or pathway that their identifiers have in BiGG, VMH, KEGG or MetaCyc, so a group may be only a fragment of its pathway.

1. Acetaldehyde reversible transport
   Acetaldehyde [extracellular space] ⇌ Acetaldehyde [cytosol]
   Genes: none (spontaneous)

2. D arabinose reversible transport
   D Arabinose [extracellular space] ⇌ D Arabinose [cytosol]

3. L arganine reversible transport via proton symport
   L-Arginine [extracellular space] + H+ [extracellular space] → L-Arginine [cytosol] + H+ [cytosol]
   Genes: WP_076434660.1

4. ARGtiDF
   L-Arginine [extracellular space] ⇌ L-Arginine [cytosol]
   Genes: WP_083744122.1

5. Butyrate transport via proton symport, reversible
   Butyrate (n-C4:0) [extracellular space] + H+ [extracellular space] ⇌ Butyrate (n-C4:0) [cytosol] + H+ [cytosol]

6. Benzoate transport (diffusion)
   Benzoate [extracellular space] ⇌ Benzoate [cytosol]
   Genes: none (spontaneous)

7. CAATPS
   ATP [cytosol] + 2 Calcium [cytosol] + H2O [cytosol] → ADP [cytosol] + Phosphate [cytosol] + 2 Calcium [extracellular space] + H+ [extracellular space]
   Genes: WP_076436280.1

8. Lysine/Cadaverine antiporter
   1,5-Diaminopentane [cytosol] + H+ [extracellular space] + L-Lysine [extracellular space] → H+ [cytosol] + L-Lysine [cytosol] + 1,5-Diaminopentane [extracellular space]

9. LYStiDF
   L-Lysine [extracellular space] ⇌ L-Lysine [cytosol]
   Genes: WP_083744122.1

10. CO2 transporter via diffusion
   CO2 [extracellular space] ⇌ CO2 [cytosol]
   Genes: none (spontaneous)

11. Deoxyadenosine transport in via proton symport
   Deoxyadenosine [extracellular space] + H+ [extracellular space] → Deoxyadenosine [cytosol] + H+ [cytosol]
   Genes: WP_076434924.1

12. D lactate transport via proton symport
   H+ [extracellular space] + D-Lactate [extracellular space] ⇌ H+ [cytosol] + D-Lactate [cytosol]

13. Ethanolamine transport via diffusion  extracellular
   Ethanolamine [extracellular space] ⇌ Ethanolamine [cytosol]

14. D-glucose transport in via proton symport
   D-Glucose [extracellular space] + H+ [extracellular space] → D-Glucose [cytosol] + H+ [cytosol]
   Genes: WP_076436931.1

15. Glyceraldehyde facilitated diffusion
   D-Glyceraldehyde [extracellular space] ⇌ D-Glyceraldehyde [cytosol]
   Genes: WP_030511833.1 or WP_076440464.1

16. Glycerol transport via channel
   Glycerol [cytosol] ⇌ Glycerol [extracellular space]
   Genes: WP_030511833.1 or WP_076440464.1

17. Guanosine transport in via proton symport
   Guanosine [extracellular space] + H+ [extracellular space] → Guanosine [cytosol] + H+ [cytosol]
   Genes: WP_076434924.1

18. Guanine reversible transport via proton symport
   Guanine [extracellular space] + H+ [extracellular space] → Guanine [cytosol] + H+ [cytosol]
   Genes: WP_076439477.1

19. H2O transport via diffusion
   H2O [extracellular space] ⇌ H2O [cytosol]
   Genes: none (spontaneous)

20. H2St
   Hydrogen sulfide [extracellular space] ⇌ Hydrogen sulfide [cytosol]
   Genes: none (spontaneous)

21. Hypoxanthine reversible transport via proton symport
   H+ [extracellular space] + Hypoxanthine [extracellular space] → H+ [cytosol] + Hypoxanthine [cytosol]
   Genes: WP_076439477.1

22. Potassium reversible transport  via proton symport
   H+ [extracellular space] + Potassium [extracellular space] → H+ [cytosol] + Potassium [cytosol]
   Genes: WP_076438093.1 or WP_076439772.1 or (WP_076439772.1 and WP_076439774.1)

23. Melibiose transport in via symport
   H+ [extracellular space] + Melibiose [extracellular space] → H+ [cytosol] + Melibiose [cytosol]
   Genes: WP_083744430.1

24. Sodium proton antiporter  HNA is 11
   Sodium [cytosol] + H+ [extracellular space] → H+ [cytosol] + Sodium [extracellular space]
   Genes: WP_076434739.1 or WP_076438206.1 or WP_076442405.1

25. Ammonia reversible transport
   Ammonium [extracellular space] ⇌ Ammonium [cytosol]
   Genes: WP_076433388.1 (can also be spontaneous)

26. NO transport (diffusion)
   Nitric oxide [extracellular space] ⇌ Nitric oxide [cytosol]

27. O2 transport  diffusion
   O2 [extracellular space] ⇌ O2 [cytosol]
   Genes: none (spontaneous)

28. Ornithine transport via diffusion
   Ornithine [extracellular space] ⇌ Ornithine [cytosol]
   Genes: WP_083744122.1

29. Phosphate reversible transport via symport
   H+ [extracellular space] + Phosphate [extracellular space] ⇌ H+ [cytosol] + Phosphate [cytosol]
   Genes: WP_076438073.1

30. Pantothenate reversible transport via proton symport
   H+ [extracellular space] + (R)-Pantothenate [extracellular space] ⇌ H+ [cytosol] + (R)-Pantothenate [cytosol]
   Genes: WP_076433649.1

31. Pantothenate sodium symporter
   Sodium [extracellular space] + (R)-Pantothenate [extracellular space] ⇌ Sodium [cytosol] + (R)-Pantothenate [cytosol]
   Genes: WP_076438762.1

32. L proline reversible transport via proton symport
   H+ [extracellular space] + L-Proline [extracellular space] ⇌ H+ [cytosol] + L-Proline [cytosol]
   Genes: WP_083744344.1

33. Na+/Proline-L symporter
   Sodium [extracellular space] + L-Proline [extracellular space] → Sodium [cytosol] + L-Proline [cytosol]
   Genes: WP_076438762.1

34. Spermidine transport out via proton antiport
   Spermidine [cytosol] + H+ [extracellular space] → H+ [cytosol] + Spermidine [extracellular space]
   Genes: WP_076432682.1

35. Succinate transport via proton symport
   H+ [extracellular space] + Succinate [extracellular space] ⇌ H+ [cytosol] + Succinate [cytosol]
   Genes: WP_076435665.1 or ACIBK1_RS09275

36. Urea transport via facilitate diffusion
   Urea [extracellular space] ⇌ Urea [cytosol]
   Genes: WP_030511833.1 or WP_076440464.1

37. Xanthosine transport in via proton symport
   H+ [extracellular space] + Xanthosine [extracellular space] ⇌ H+ [cytosol] + Xanthosine [cytosol]
   Genes: WP_076434924.1

Genes: WP_076434660.1, WP_083744122.1, WP_076436280.1, WP_076434924.1, WP_076436931.1, WP_030511833.1, WP_076440464.1, WP_076439477.1, WP_076438093.1, WP_076439772.1, WP_076439774.1, WP_083744430.1, WP_076434739.1, WP_076438206.1, WP_076442405.1, WP_076433388.1, WP_076438073.1, WP_076433649.1, WP_076438762.1, WP_083744344.1, WP_076432682.1, WP_076435665.1, ACIBK1_RS09275

Subsystem: Transport, extracellular